Oxidative phosphorylation in Pseudomonas mosselii

Class: Energy metabolism. Proteins placed by automatic annotation (unreviewed entries).

Member: cytochrome-c oxidase (EC 7.1.1.9). Genes: ctaD (FEM01_22810, A0A5R8YLZ6), ccoN (FEM01_14785, A0A5R8Z0P0), ccoN (FEM01_14765, A0A5R8Z1Y6)
  4 Fe(II)-[cytochrome c] + O2 + 8 H(+)(in) = 4 Fe(III)-[cytochrome c] + 2 H2O + 4 H(+)(out) [RHEA:11436]
Other members. Genes: ccoP (FEM01_14780, A0A5R8Z0D1), ccoP (FEM01_14800, A0A5R8Z0T3)
